Organism: Homo sapiens

Components:
1. POP7 (Ribonuclease P protein subunit p20, UniProt O75817)
2. DDX31 (ATP-dependent DNA helicase DDX31, UniProt Q9H8H2)

hu.MAP: huMAP3_04577.1
Evidence: machine learning method evidence used in automatic assertion (ECO:0008004)

Complex: Predicted complex DDX31-POP7
Complex Portal accession: CPX-22428